One subsystem of EMBL GEMs Cohaesibacter marisflavi CGMCC 1 9157, a genome-scale metabolic model of Cohaesibacter marisflavi CGMCC 1 9157: 27 reactions and 30 genes.
The model file names no subsystems; reactions are grouped by the subsystem or pathway that their identifiers have in BiGG, VMH, KEGG or MetaCyc, so a group may be only a fragment of its pathway.

1. 4-aminobutyrate transaminase, EC 2.6.1.19
   4-Aminobutanoate + 2-Oxoglutarate → L-Glutamate + Succinic semialdehyde  (cytosol)
   Genes: WP_090069767.1 or WP_090072577.1

2. N-acetylglutamate synthase, EC 2.3.1.1
   Acetyl-CoA + L-Glutamate → N-Acetyl-L-glutamate + Coenzyme A + H+  (cytosol)
   Genes: WP_090075662.1

3. Acetylglutamate kinase, EC 2.7.2.8
   N-Acetyl-L-glutamate + ATP → N-Acetyl-L-glutamyl 5-phosphate + ADP  (cytosol)
   Genes: WP_090072698.1

4. N-acetyl-g-glutamyl-phosphate reductase, EC 1.2.1.38
   N-Acetyl-L-glutamate 5-semialdehyde + Nicotinamide adenine dinucleotide phosphate + Phosphate ⇌ N-Acetyl-L-glutamyl 5-phosphate + H+ + Nicotinamide adenine dinucleotide phosphate - reduced  (cytosol)
   Genes: WP_090074618.1

5. Acetylornithine transaminase, EC 2.6.1.11
   N2-Acetyl-L-ornithine + 2-Oxoglutarate ⇌ N-Acetyl-L-glutamate 5-semialdehyde + L-Glutamate  (cytosol)
   Genes: WP_090069767.1

6. N-acetylornithine deacetylase
   N-Acetyl-L-glutamate 5-semialdehyde + H2O → Acetate + L-Glutamate 5-semialdehyde  (cytosol)
   Genes: WP_090068010.1

7. L-glutamate 5-semialdehyde dehydratase (spontaneous)
   L-Glutamate 5-semialdehyde → 1-Pyrroline-5-carboxylate + H+ + H2O  (cytosol)
   Genes: none (spontaneous)

8. 1-pyrroline-5-carboxylate dehydrogenase, EC 1.5.1.12
   1-Pyrroline-5-carboxylate + 2 H2O + Nicotinamide adenine dinucleotide → L-Glutamate + H+ + Nicotinamide adenine dinucleotide - reduced  (cytosol)
   Genes: WP_090072391.1 or WP_090074965.1

9. Glutamate 5-kinase, EC 2.7.2.11
   ATP + L-Glutamate → ADP + L-Glutamate 5-phosphate  (cytosol)
   Genes: WP_090074661.1

10. Glutamate-5-semialdehyde dehydrogenase, EC 1.2.1.41
   L-Glutamate 5-phosphate + H+ + Nicotinamide adenine dinucleotide phosphate - reduced → L-Glutamate 5-semialdehyde + Nicotinamide adenine dinucleotide phosphate + Phosphate  (cytosol)
   Genes: WP_090074694.1

11. Pyrroline-5-carboxylate reductase, EC 1.5.1.2
   1-Pyrroline-5-carboxylate + 2 H+ + Nicotinamide adenine dinucleotide phosphate - reduced → Nicotinamide adenine dinucleotide phosphate + L-Proline  (cytosol)
   Genes: WP_090073154.1

12. Proline dehydrogenase, EC 1.5.99.8
   Flavin adenine dinucleotide oxidized + L-Proline → 1-Pyrroline-5-carboxylate + Flavin adenine dinucleotide reduced + H+  (cytosol)
   Genes: WP_090072391.1

13. Gamma-hydroxybutyrate dehydrogenase (NADH), EC 1.1.1.61
   H+ + Nicotinamide adenine dinucleotide - reduced + Succinic semialdehyde ⇌ Gamma-hydroxybutyrate + Nicotinamide adenine dinucleotide  (cytosol)
   Genes: WP_090075410.1

14. Succinate-semialdehyde dehydrogenase (NAD), EC 1.2.1.24
   H2O + Nicotinamide adenine dinucleotide + Succinic semialdehyde → 2 H+ + Nicotinamide adenine dinucleotide - reduced + Succinate  (cytosol)
   Genes: WP_090072573.1 or WP_090074682.1 or WP_090074762.1

15. Succinate-semialdehyde dehydrogenase (NADP), EC 1.2.1.79
   H2O + Nicotinamide adenine dinucleotide phosphate + Succinic semialdehyde → 2 H+ + Nicotinamide adenine dinucleotide phosphate - reduced + Succinate  (cytosol)
   Genes: WP_090070257.1 or WP_090072573.1 or WP_090074762.1

16. Acetylornithine deacetylase, EC 3.5.1.16
   N2-Acetyl-L-ornithine + H2O → Acetate + Ornithine  (cytosol)
   Genes: WP_090068010.1

17. Ornithine carbamoyltransferase, EC 2.1.3.3
   Carbamoyl phosphate + Ornithine ⇌ L-Citrulline + H+ + Phosphate  (cytosol)
   Genes: WP_090069769.1

18. Argininosuccinate synthase, EC 6.3.4.5
   L-Aspartate + ATP + L-Citrulline → AMP + N(omega)-(L-Arginino)succinate + H+ + Diphosphate  (cytosol)
   Genes: WP_090073400.1 or WP_090074593.1

19. Argininosuccinate lyase, EC 4.3.2.1
   N(omega)-(L-Arginino)succinate ⇌ L-Arginine + Fumarate  (cytosol)
   Genes: WP_090073941.1

20. Arginine decarboxylase, EC 4.1.1.19
   L-Arginine + H+ → Agmatine + CO2  (cytosol)
   Genes: WP_090073347.1

21. Agmatinase, EC 3.5.3.11
   Agmatine + H2O → Putrescine + Urea  (cytosol)
   Genes: WP_090073344.1 or WP_090074026.1

22. Putrescine Transaminase, EC 2.6.1.82
   2-Oxoglutarate + Putrescine → 4-Aminobutanal + L-Glutamate  (cytosol)

23. Ornithine cyclodeaminase, EC 4.3.1.12
   Ornithine → Ammonium + L-Proline  (cytosol)
   Genes: WP_090068014.1 or WP_090072296.1

24. Ornithine transaminase, EC 2.6.1.13
   2-Oxoglutarate + Ornithine → L-Glutamate + L-Glutamate 5-semialdehyde  (cytosol)
   Genes: WP_090069767.1

25. Aminopeptidase (pro-gly)
   H2O + L-Prolinylglycine → Glycine + L-Proline  (cytosol)
   Genes: WP_090068242.1 or WP_090069839.1 or WP_090071740.1

26. Arginine decarboxylase, EC 4.1.1.19
   L-Arginine + H+ → Agmatine + CO2  (periplasm)
   Genes: WP_090073347.1

27. Carbamoyl-phosphate synthase (glutamine-hydrolysing), EC 6.3.5.5
   2 ATP + L-Glutamine + H2O + Bicarbonate → 2 ADP + Carbamoyl phosphate + L-Glutamate + 2 H+ + Phosphate  (cytosol)
   Genes: WP_090072994.1 or WP_090072998.1 or (WP_090072994.1 and WP_090072998.1)

Genes: WP_090069767.1, WP_090072577.1, WP_090072698.1, WP_090075662.1, WP_090068010.1, WP_090073344.1, WP_090074026.1, WP_090074618.1, WP_090068242.1, WP_090069839.1, WP_090071740.1, WP_090073347.1, WP_090073941.1, WP_090073400.1, WP_090074593.1, WP_090072994.1, WP_090072998.1, WP_090074694.1, WP_090075410.1, WP_090074661.1, WP_090069769.1, WP_090068014.1, WP_090072296.1, WP_090072391.1, WP_090074965.1, WP_090073154.1, WP_090072573.1, WP_090074682.1, WP_090074762.1, WP_090070257.1

Subsystem: Arginine and proline metabolism